16bestgem Saccharina japonica: superpathway of glucose and xylose degradation
Organism: Saccharina japonica
7 reactions and 48 genes.

1. 2-Phospho-D-glycerate hydro-lyase (2PGADEHYDRAT-RXN)
   2-phospho-D-glycerate ⇌ phosphoenolpyruvate + H2O  (cytosol)
   Genes: (SJ13450) or (SJ08386) or (SJ17529) or (SJ18789)

2. ATP:pyruvate O2-phosphotransferase (PEPDEPHOS-RXN)
   H+ + phosphoenolpyruvate + ADP → pyruvate + ATP  (cytosol)
   Genes: (SJ13451) or (SJ17585) or (SJ18193 and SJ18192) or (SJ03153) or (SJ18192) or (SJ18193) or (SJ15790)

3. D-lactate dehydrogenase (DLACTDEHYDROGNAD-RXN)
   (R)-lactate + NAD+ ⇌ pyruvate + NADH + H+  (cytosol)
   Genes: (SJ21294) or (SJ20245) or (SJ22152) or (SJ15896) or (SJ20537)

4. D-Fructose 6-phosphate:D-glyceraldehyde-3-phosphate glycolaldehyde transferase (2TRANSKETO-RXN)
   D-erythrose 4-phosphate + D-xylulose 5-phosphate ⇌ β-D-fructofuranose 6-phosphate + D-glyceraldehyde 3-phosphate  (cytosol)
   Genes: (SJ15200) or (SJ12529) or (SJ15185) or (SJ12026) or (SJ09312)

5. D-Glyceraldehyde-3-phosphate:NAD+ oxidoreductase(phosphorylating) (GAPOXNPHOSPHN-RXN)
   D-glyceraldehyde 3-phosphate + phosphate + NAD+ ⇌ H+ + 3-phospho-D-glyceroyl phosphate + NADH  (cytosol)
   Genes: (SJ00348) or (SJ05251) or (SJ07665) or (SJ05154) or (SJ14154) or (SJ05204) or (SJ15388) or (SJ07665 and SJ05204)

6. ATP:3-phospho-D-glycerate 1-phosphotransferase (PHOSGLYPHOS-RXN)
   3-phospho-D-glycerate + ATP ⇌ 3-phospho-D-glyceroyl phosphate + ADP  (cytosol)
   Genes: (SJ18892) or (SJ19144) or (SJ10780) or (SJ05024) or (SJ10735) or (SJ18020) or (SJ15971) or (SJ11975) or (SJ18020 and SJ15971) or (SJ10780 and SJ15992) or (SJ15991)

7. phosphoglycerate mutase (3PGAREARR-RXN)
   2-phospho-D-glycerate ⇌ 3-phospho-D-glycerate  (cytosol)
   Genes: (SJ09590) or (SJ13678) or (SJ08424 and SJ15529) or (SJ12497) or (SJ12299) or (SJ01345) or (SJ14704) or (SJ14984) or (SJ14916) or (SJ21685)

Genes: SJ13450, SJ08386, SJ17529, SJ18789, SJ15200, SJ12529, SJ15185, SJ12026, SJ09312, SJ09590, SJ13678, SJ08424, SJ15529, SJ12497, SJ12299, SJ01345, SJ14704, SJ14984, SJ14916, SJ21685, SJ21294, SJ20245, SJ22152, SJ15896, SJ20537, SJ00348, SJ05251, SJ07665, SJ05154, SJ14154, SJ05204, SJ15388, SJ13451, SJ17585, SJ18193, SJ18192, SJ03153, SJ15790, SJ18892, SJ19144, SJ10780, SJ05024, SJ10735, SJ18020, SJ15971, SJ11975, SJ15992, SJ15991